L-arginine biosynthesis in Shimia haliotis

Class: Amino-acid biosynthesis. Proteins placed by automatic annotation (unreviewed entries).

Sub-pathway: N(2)-acetyl-L-ornithine from L-glutamate
Step 1 of 4: amino-acid N-acetyltransferase (EC 2.3.1.1); glutamate N-acetyltransferase (EC 2.3.1.35). Genes: argJ (SAMN04488036_104345, A0A1I4ENQ2)
  L-glutamate + acetyl-CoA = N-acetyl-L-glutamate + CoA + H(+) [RHEA:24292]
  N(2)-acetyl-L-ornithine + L-glutamate = N-acetyl-L-glutamate + L-ornithine [RHEA:15349]
Step 2 of 4: acetylglutamate kinase (EC 2.7.2.8). Genes: argB (SAMN04488036_11156, A0A1I4H7R4)
  N-acetyl-L-glutamate + ATP = N-acetyl-L-glutamyl 5-phosphate + ADP [RHEA:14629]
Step 3 of 4: N-acetyl-gamma-glutamyl-phosphate reductase (EC 1.2.1.38). Genes: argC (SAMN04488036_101494, A0A1I4ANA8)
  N-acetyl-L-glutamate 5-semialdehyde + phosphate + NADP(+) = N-acetyl-L-glutamyl 5-phosphate + NADPH + H(+) [RHEA:21588]
Step 4 of 4: acetylornithine transaminase (EC 2.6.1.11). Genes: argD (SAMN04488036_102502, A0A1I4CWK3)
  N(2)-acetyl-L-ornithine + 2-oxoglutarate = N-acetyl-L-glutamate 5-semialdehyde + L-glutamate [RHEA:18049]

Sub-pathway: carbamoyl phosphate from bicarbonate
Step 1 of 1: carbamoyl-phosphate synthase (glutamine-hydrolyzing) (EC 6.3.5.5). Genes: carA (SAMN04488036_102339, A0A1I4CLI3)
  hydrogencarbonate + L-glutamine + 2 ATP + H2O = carbamoyl phosphate + L-glutamate + 2 ADP + phosphate + 2 H(+) [RHEA:18633]
  L-glutamine + H2O = L-glutamate + NH4(+) [RHEA:15889]
Step 1 of 1: carbamoyl-phosphate synthase (glutamine-hydrolyzing) (EC 6.3.5.5); carbamoyl-phosphate synthase (ammonia) (EC 6.3.4.16). Genes: carB (SAMN04488036_107184, A0A1I4G569)
  hydrogencarbonate + L-glutamine + 2 ATP + H2O = carbamoyl phosphate + L-glutamate + 2 ADP + phosphate + 2 H(+) [RHEA:18633]
  hydrogencarbonate + NH4(+) + 2 ATP = carbamoyl phosphate + 2 ADP + phosphate + 2 H(+) [RHEA:18029]

Sub-pathway: L-arginine from L-ornithine and carbamoyl phosphate
Step 2 of 3: argininosuccinate synthase (EC 6.3.4.5). Genes: argG (SAMN04488036_104315, A0A1I4EJU8)
  L-citrulline + L-aspartate + ATP = 2-(N(omega)-L-arginino)succinate + AMP + diphosphate + H(+) [RHEA:10932]
Step 3 of 3: argininosuccinate lyase (EC 4.3.2.1). Genes: argH (SAMN04488036_102462, A0A1I4CUH7)
  2-(N(omega)-L-arginino)succinate = fumarate + L-arginine [RHEA:24020]
